EMBL GEMs Roseivivax jejudonensis CECT 8625: Pentose and glucuronate interconversions
Organism: Roseivivax jejudonensis CECT 8625
3 reactions and 2 genes.
The model file names no subsystems; reactions are grouped by the subsystem or pathway that their identifiers have in BiGG, VMH, KEGG or MetaCyc, so a group may be only a fragment of its pathway.

reaction | equation | compartment | EC | gene rule | PMID
Ribitol transport in via proton symporter | H+ [extracellular space] + Ribitol [extracellular space] -> H+ [cytosol] + Ribitol [cytosol] | several | - | - | -
Ribitol dehydrogenase | Nicotinamide adenine dinucleotide + Ribitol <-> H+ + Nicotinamide adenine dinucleotide - reduced + D-Ribulose | cytosol | 1.1.1.56 | WP_085793057.1 | -
RBK Dr | ATP + D-Ribulose -> ADP + H+ + D-Ribulose 5-phosphate | cytosol | 2.7.1.16, 2.7.1.47 | WP_085793058.1 | -

Genes: WP_085793058.1, WP_085793057.1